Organism: Botrytis hyacinthi. Proteins placed by automatic annotation (unreviewed entries).

Sub-pathway: L-homoserine from L-aspartate
Step 3 of 3: homoserine dehydrogenase (EC 1.1.1.3). Genes: BHYA_0025g00460 (A0A4Z1GXC8)
  L-homoserine + NADP(+) = L-aspartate 4-semialdehyde + NADPH + H(+) [RHEA:15761]

Not placed at a step:
Other members. Genes: BHYA_0071g00400 (A0A4Z1GSN2)

Pathway: L-methionine biosynthesis via de novo pathway (amino-acid biosynthesis) in Botrytis hyacinthi.
